# Lipid metabolism > galactolipid and sulfolipid biosynthesis > phosphatidate phosphatase

Organism: Vaccinium macrocarpon
Source: MapMan bin assignment (PLAZA 5.0)

Genes assigned to this bin (2):
- vmacro20100
- vmacro21530

Identifier: 5.3.1
Parent bin: Lipid metabolism > galactolipid and sulfolipid biosynthesis
